Phosphatidylinositol phosphate biosynthesis in Micromonospora narathiwatensis

Class: Phospholipid metabolism. Proteins placed by automatic annotation (unreviewed entries).

Member. Genes: GA0070621_0749 (A0A1A8Z6X2)
  1,2-di-(9Z-octadecenoyl)-sn-glycero-3-cytidine-5'-diphosphate + 1D-myo-inositol 3-phosphate = 1,2-di-(9Z-octadecenoyl)-sn-glycero-3-phospho-(1D-myo-inositol-3-phosphate) + CMP + H(+) [RHEA:61216]
  a CDP-1,2-diacyl-sn-glycerol + 1D-myo-inositol 3-phosphate = a 1,2-diacyl-sn-glycero-3-phospho-(1D-myo-inositol-3-phosphate) + CMP + H(+) [RHEA:60504]
